Organism: Vibrio ezurae NBRC 102218. Proteins placed by automatic annotation (unreviewed entries).

Sub-pathway: D-fructose 6-phosphate from N-acetylneuraminate
Step 5 of 5: glucosamine-6-phosphate deaminase (EC 3.5.99.6). Genes: nagB (VEZ01S_05_00040, U3AZH7)
  alpha-D-glucosamine 6-phosphate + H2O = beta-D-fructose 6-phosphate + NH4(+) [RHEA:12172]

Pathway: N-acetylneuraminate degradation (amino-sugar metabolism) in Vibrio ezurae NBRC 102218.
